2-deoxy-D-ribose 1-phosphate degradation in Romboutsia hominis

Class: Carbohydrate degradation. Proteins placed by automatic annotation (unreviewed entries).

Sub-pathway: D-glyceraldehyde 3-phosphate and acetaldehyde from 2-deoxy-alpha-D-ribose 1-phosphate
Step 2 of 2: deoxyribose-phosphate aldolase (EC 4.1.2.4). Genes: deoC (FRIFI_2300, A0A2P2BTZ1)
  2-deoxy-D-ribose 5-phosphate = D-glyceraldehyde 3-phosphate + acetaldehyde [RHEA:12821]
